One subsystem of EMBL GEMs Actinomadura atramentaria DSM 43919 SF2197, a genome-scale metabolic model of Actinomadura atramentaria DSM 43919 SF2197: 6 reactions and 4 genes.
The model file names no subsystems; reactions are grouped by the subsystem or pathway that their identifiers have in BiGG, VMH, KEGG or MetaCyc, so a group may be only a fragment of its pathway.

1. Acyl Carrier Protein Synthase, EC 3.6.1.-
   CoA + H2O -> 2 H+ + Pantetheine 4'-phosphate + Adenosine 3',5'-bisphosphate  (cytosol)
   Genes: WP_019633538.1

2. Hydroxymethylpyrimidine kinase (CTP)
   4-Amino-5-hydroxymethyl-2-methylpyrimidine + CTP -> 4-Amino-2-methyl-5-phosphomethylpyrimidine + CDP + H+  (cytosol)
   Genes: WP_019634809.1

3. Hydroxymethylpyrimidine kinase (UTP)
   4-Amino-5-hydroxymethyl-2-methylpyrimidine + UTP -> 4-Amino-2-methyl-5-phosphomethylpyrimidine + H+ + UDP  (cytosol)
   Genes: WP_019634809.1

4. Hydroxymethylpyrimidine kinase (GTP)
   4-Amino-5-hydroxymethyl-2-methylpyrimidine + GTP -> 4-Amino-2-methyl-5-phosphomethylpyrimidine + GDP + H+  (cytosol)
   Genes: WP_019634809.1

5. 2C-methyl-D-erythritol 2,4 cyclodiphosphate dehydratase
   2-C-methyl-D-erythritol 2,4-cyclodiphosphate + H+ + Ferredoxin (reduced form 4:2) -> 1-hydroxy-2-methyl-2-(E)-butenyl 4-diphosphate + H2O + Ferredoxin (oxidized form 4:2)  (cytosol)
   Genes: WP_026341922.1

6. Phosphopantothenate-cysteine ligase, EC 6.3.2.5
   D-4'-Phosphopantothenate + CTP + L-Cysteine -> N-((R)-4-Phosphopantothenoyl)-L-cysteine + CDP + H+ + Phosphate  (cytosol)
   Genes: WP_019630788.1

Subsystem: Vitamins and Cofactor Biosynthesis